Organism: Sulfurimonas crateris. Proteins placed by automatic annotation (unreviewed entries).

Member: molybdopterin synthase (EC 2.8.1.12). Genes: FCU45_01400 (A0A4U2ZAM2)
  2 [molybdopterin-synthase sulfur-carrier protein]-C-terminal-Gly-aminoethanethioate + cyclic pyranopterin phosphate + H2O = molybdopterin + 2 [molybdopterin-synthase sulfur-carrier protein]-C-terminal Gly-Gly + 2 H(+) [RHEA:26333]
Member: molybdopterin adenylyltransferase (EC 2.7.7.75). Genes: FCU45_03985 (A0A4U2Z8P0)
  molybdopterin + ATP + H(+) = adenylyl-molybdopterin + diphosphate [RHEA:31331]
Member: molybdopterin molybdotransferase (EC 2.10.1.1). Genes: FCU45_09860 (A0A4U2Z3G9), FCU45_01405 (A0A4U2Z9C3)
  adenylyl-molybdopterin + molybdate = Mo-molybdopterin + AMP + H(+) [RHEA:35047]
Member: GTP 3',8-cyclase (EC 4.1.99.22). Genes: moaA (FCU45_09845, A0A4U2Z4G7)
  GTP + AH2 + S-adenosyl-L-methionine = (8S)-3',8-cyclo-7,8-dihydroguanosine 5'-triphosphate + 5'-deoxyadenosine + L-methionine + A + H(+) [RHEA:49576]
Member: cyclic pyranopterin monophosphate synthase (EC 4.6.1.17). Genes: moaC (FCU45_09205, A0A4U2Z591)
  (8S)-3',8-cyclo-7,8-dihydroguanosine 5'-triphosphate = cyclic pyranopterin phosphate + diphosphate [RHEA:49580]

Pathway: molybdopterin biosynthesis (cofactor biosynthesis) in Sulfurimonas crateris.
